One subsystem of 1307443.5 (emmamglass/Bacterial_Pathogens_GENRE_Database), a genome-scale metabolic model of Fusobacterium hwasookii ChDC F206: 17 reactions and 23 genes.
The model file names no subsystems; reactions are grouped by the subsystem or pathway that their identifiers have in BiGG, VMH, KEGG or MetaCyc, so a group may be only a fragment of its pathway.
Gene identifiers with a prefix, such as fhw:RN87_05535, appear to be sequence matches in KEGG and can belong to other species.

reaction | equation | compartment | EC | gene rule | PMID
sedoheptulose 7-phosphate isomerase | Sedoheptulose7-phosphate ⇌ D-Glycero-D-manno-heptose7-phosphate | cytosol | 5.3.1.28 | fhw:RN87_05535 | -
D-glycero-D-manno-heptose 7-phosphate kinase | ATP + D-Glycero-D-manno-heptose7-phosphate ⇌ D-Glycero-D-manno-heptose1-7-bisphosphate + ADP + H+ | cytosol | 2.7.1.167 | fhw:RN87_03155 or fnc:HMPREF0946_02070 | -
D-glycero-alpha-D-manno-heptose 7-phosphate aldose-ketose-isomerase | Sedoheptulose7-phosphate ⇌ (5R)-5-[(1R)-1-hydroxy-2-(phosphonatooxy)ethyl]-alpha-D-lyxopyranose | cytosol | 5.3.1.28 | fhw:RN87_05535 | -
2-Dehydro-3-deoxy-D-octonate-8-phosphate | D-Arabinose5-phosphate + H2O + Phosphoenolpyruvate → Phosphate + 3-Deoxy-D-manno-octulosonate8-phosphate | cytosol | 2.5.1.55, 4.1.2.16 | fpd:CTM68_02330 | -
3-Deoxy-Manno-Octulosonate-8-Phosphatase | 3-Deoxy-D-manno-octulosonate8-phosphate + H2O → Phosphate + KDO | cytosol | 3.1.3.45 | fhw:RN87_11105 | -
CTP:3-deoxy-D-manno-octulosonate cytidylyltransferase | KDO + CTP → CMP-KDO + PPi + H+ | cytosol | 2.7.7.38 | fhw:RN87_07295 | -
Cmp-3-Deoxy-D-Manno-Oct-2-Ulosonate:(Kdo)-Lipid Iva 3-Deoxy-D-Manno-Oct-2-Ulosonate Transferase | KDO-lipid IV(A) + CMP-KDO ⇌ kdo2-lipid iva + CMP + H+ | cytosol | 2.4.99.13 | hhl:Halha_2401 or vai:BU251_00985 or hor:Hore_18890 or aace:A0U92_05830 | -
LAUROYLACYLTRAN-RXN | kdo2-lipid iva + Dodecanoyl-ACP ⇌ Lauroyl-KDO2-lipid IV(A) + ACP | cytosol | 2.3.1.-, 2.3.1.241 | fhw:RN87_08025 or fhw:RN87_07935 | -
Endotoxin Synthesis (myristoyl transferase) | kdo2-lipid a + ACP ⇌ Lauroyl-KDO2-lipid IV(A) + Myristoyl-ACP | cytosol | 2.3.1.- | btrh:F543_17070 | -
(3R)-3-Hydroxymyristoyl-[Acyl-Carrier Protein]:Udp-3-O-[(3R)-3-Hydroxymyristoyl]-Alpha-D-Glucosamine N-Acetyltransferase | UDP-2,3-bis(3-hydroxytetradecanoyl)glucosamine + ACP ⇌ UDP-3-O-(beta-hydroxymyristoyl)-D-glucosamine + HMA | cytosol | 2.3.1.191 | fhw:RN87_03700 | -
LpxC deacetylase | UDP-3-O-(beta-hydroxymyristoyl)-N-acetylglucosamine + H2O ⇌ Acetate + UDP-3-O-(beta-hydroxymyristoyl)-D-glucosamine | cytosol | 3.5.1.108 | fhw:RN87_05965 | -
(R)-3-Hydroxytetradecanoly-[Acyl-Carrier-Protein]:Udp-N-Acetyl-Glucosamine 3-O-(3-Hydroxytetradecanoyl)Transferase | UDP-N-acetylglucosamine + H+ + HMA ⇌ UDP-3-O-(beta-hydroxymyristoyl)-N-acetylglucosamine + ACP | cytosol | 2.3.1.129 | fnc:HMPREF0946_00125 | -
Cmp-3-Deoxy-D-Manno-Oct-2-Ulosonate:Lipid Iva 3-Deoxy-D-Manno-Oct-2-Ulosonate Transferase | CMP-KDO + Lipid IV(A) ⇌ KDO-lipid IV(A) + CMP + H+ | cytosol | 2.4.99.12 | hhl:Halha_2401 or vai:BU251_00985 or hor:Hore_18890 or aace:A0U92_05830 | -
Udp-2,3-Bis(3-Hydroxytetradecanoyl)Glucosamine:2,3-Bis-(3-Hydroxytetradecanoyl)-Alpha-D-Glucosaminyl-1-Phosphate 2,3-Bis(3-Hydroxytetradecanoyl)-Glucosaminyltransferase | Lipid X + UDP-2,3-bis(3-hydroxytetradecanoyl)glucosamine ⇌ Lipid A disaccharide + UDP | cytosol | 2.4.1.182 | bacc:BRDCF_p905 or hmc:HYPMC_2860 or fhw:RN87_05985 | -
Lipid-A 4'-Kinase | Lipid A disaccharide + ATP ⇌ Lipid IV(A) + ADP + H+ | cytosol | 2.7.1.130 | paeu:BN889_03330 or fhw:RN87_08870 | -
D-glycero-D-manno-hepose 1-phosphate adenyltransferase | D-Glycero-D-manno-heptose1-phosphate + ATP → PPi + ADP-D-glycero-D-manno-heptose | cytosol | 2.7.7.70 | fhw:RN87_03155 or fhw:RN87_06740 or fnc:HMPREF0946_02070 | -
ADP-D-glycero-D-manno-heptose 6-epimerase | ADP-D-glycero-D-manno-heptose ⇌ ADP-L-glycero-D-manno-heptose | cytosol | 5.1.3.20 | fhw:RN87_01020 | -

Subsystem: Lipopolysaccharide biosynthesis